# Protein homeostasis > ubiquitin-proteasome system > 26S proteasome > 20S core particle > beta-type components

Organism: Trochodendron aralioides
Source: MapMan bin assignment (PLAZA 5.0)

Protein homeostasis > ubiquitin-proteasome system > 26S proteasome > 20S core particle > beta-type components > component beta type-1 (3):
TAR383G0138, TAR383G1016, TAR636G3035

Protein homeostasis > ubiquitin-proteasome system > 26S proteasome > 20S core particle > beta-type components > component beta type-2 (1):
TAR629G3311

Protein homeostasis > ubiquitin-proteasome system > 26S proteasome > 20S core particle > beta-type components > component beta type-3 (2):
- TAR376G0833
- TAR365G0104

Protein homeostasis > ubiquitin-proteasome system > 26S proteasome > 20S core particle > beta-type components > component beta type-4 (2):
TAR362G0533 TAR633G1233

Protein homeostasis > ubiquitin-proteasome system > 26S proteasome > 20S core particle > beta-type components > component beta type-5 (1):
- TAR629G2699

Protein homeostasis > ubiquitin-proteasome system > 26S proteasome > 20S core particle > beta-type components > component beta type-6 (1):
- TAR636G1572

Protein homeostasis > ubiquitin-proteasome system > 26S proteasome > 20S core particle > beta-type components > component beta type-7 (3):
TAR369G0980 TAR623G1206 TAR633G0050

Identifier: 19.2.5.1.2
Parent bin: Protein homeostasis > ubiquitin-proteasome system > 26S proteasome > 20S core particle
Child terms with annotated genes: Protein homeostasis > ubiquitin-proteasome system > 26S proteasome > 20S core particle > beta-type components > component beta type-1 (3); Protein homeostasis > ubiquitin-proteasome system > 26S proteasome > 20S core particle > beta-type components > component beta type-2 (1); Protein homeostasis > ubiquitin-proteasome system > 26S proteasome > 20S core particle > beta-type components > component beta type-3 (2); Protein homeostasis > ubiquitin-proteasome system > 26S proteasome > 20S core particle > beta-type components > component beta type-4 (2); Protein homeostasis > ubiquitin-proteasome system > 26S proteasome > 20S core particle > beta-type components > component beta type-5 (1); Protein homeostasis > ubiquitin-proteasome system > 26S proteasome > 20S core particle > beta-type components > component beta type-6 (1); Protein homeostasis > ubiquitin-proteasome system > 26S proteasome > 20S core particle > beta-type components > component beta type-7 (3)
